AMP biosynthesis via salvage pathway in Anoxybacillus flavithermus

Class: Purine metabolism. Proteins placed by automatic annotation (unreviewed entries).

Sub-pathway: AMP from ADP
Step 1 of 1: adenylate kinase (EC 2.7.4.3). Genes: adk (TAF16_0555, A0A178TKW5)
  AMP + ATP = 2 ADP [RHEA:12973]

Sub-pathway: AMP from adenine
Step 1 of 1: adenine phosphoribosyltransferase (EC 2.4.2.7). Genes: apt (TAF16_2256, A0A178TVP2)
  AMP + diphosphate = 5-phospho-alpha-D-ribose 1-diphosphate + adenine [RHEA:16609]
